# Phytohormones > cytokinin

Organism: Galdieria sulphuraria
Source: MapMan bin assignment (Mercator4 X4, Ensembl Plants 39)

Phytohormones > cytokinin > synthesis (1):
Gasu_22340

Identifier: 11.4
Parent bin: Phytohormones
Child terms with annotated genes: Phytohormones > cytokinin > synthesis (1)
